Folate transport and metabolism - Polynucleobacter antarcticus
KEGG pathway pani04981
Organism: Polynucleobacter antarcticus (Prokaryotes > Bacteria > Betaproteobacteria > Polynucleobacter)
Derived from the reference map by orthology, which does not show that the pathway is active here.
Only part of this genome's gene assignments is listed here.
Class: Organismal Systems > Digestive system

Genes:
  glyA (DCO16_01360): glycine hydroxymethyltransferase [K00600; EC 2.1.2.1]
